A KEGG organism pathway
Organism: Orrella dioscoreae (Prokaryotes > Bacteria > Betaproteobacteria > Orrella)
Derived from the reference map by orthology, which does not show that the pathway is active here.

[Genes]
* ODI_R2135: flagellar basal body P-ring formation protein FlgA [K02386]
* ODI_R2136: flagellar basal-body rod protein FlgB [K02387]
* ODI_R2137: flagellar basal-body rod protein FlgC [K02388]
* ODI_R2138: flagellar basal-body rod modification protein FlgD [K02389]
* ODI_R2139: flagellar hook protein FlgE [K02390]
* ODI_R2140: flagellar basal-body rod protein FlgF [K02391]
* ODI_R2141: flagellar basal-body rod protein FlgG [K02392]
* ODI_R2142: flagellar L-ring protein FlgH [K02393]
* ODI_R2143: flagellar P-ring protein FlgI [K02394]
* ODI_R2144: peptidoglycan hydrolase FlgJ [K02395]
* ODI_R2145: flagellar hook-associated protein 1 [K02396]
* ODI_R2146: flagellar hook-associated protein 3 FlgL [K02397]
* ODI_R2134: negative regulator of flagellin synthesis FlgM [K02398]
* ODI_R2133: flagellar biosynthesis protein FlgN [K02399]
* ODI_R2131: Flagellar biosynthesis protein FlhA [K02400]
* ODI_R2130: Flagellar biosynthesis protein FlhB [K02401]
* ODI_R2120: Flagellar transcriptional activator FlhC [K02402]
* ODI_R2119: Flagellar transcriptional activator FlhD [K02403]
* ODI_R2118: RNA polymerase sigma factor FliA [K02405]
* ODI_R2117: flagellin [K02406]
* ODI_R2177: flagellar hook-associated protein 2 [K02407]
* ODI_R2165: flagellar hook-basal body complex protein FliE [K02408]
* ODI_R2164: Flagellar M-ring protein FliF [K02409]
* ODI_R2163: flagellar motor switch protein FliG [K02410]
* ODI_R2162: Flagellar assembly protein FliH [K02411]
* ODI_R2161: Flagellum-specific ATP synthase FliI [K02412; EC 7.4.2.8]
* ODI_R2160: flagellar protein FliJ [K02413]
* ODI_R2159: flagellar hook-length control protein FliK [K02414]
* ODI_R2157: flagellar protein FliL [K02415]
* ODI_R2156: flagellar motor switch protein FliM [K02416]
* ODI_R2155: Flagellar motor switch protein FliN [K02417]
* ODI_R2154: Flagellar biosynthesis protein FliO [K02418]
* ODI_R2153: Flagellar biosynthesis protein FliP [K02419]
* ODI_R2152: Flagellar biosynthesis protein FliQ [K02420]
* ODI_R2151: Flagellar biosynthesis protein FliR [K02421]
* ODI_R2176: flagellar secretion chaperone FliS [K02422]
* ODI_R2175: flagellar protein FliT [K02423]
* ODI_R1480: L-cystine transport system substrate-binding protein [K02424]
* ODI_R1965: RNA polymerase primary sigma factor [K03086]
* ODI_R0239: RNA polymerase sigma-54 factor [K03092]

This pathway is Flagellar assembly - Orrella dioscoreae.
KEGG pathway odi02040
Class: Cellular Processes > Cell motility
